One subsystem of KBase model GCF_001889105.1, a genome-scale metabolic model of Sinorhizobium americanum: 3 reactions and 3 genes.
The model file names no subsystems; reactions are grouped by the subsystem or pathway that their identifiers have in BiGG, VMH, KEGG or MetaCyc, so a group may be only a fragment of its pathway.

reaction | equation | compartment | EC | gene rule | PMID
D-Gluconate:NADP+ 5-oxidoreductase | NADP + GLCN <-> NADPH + H+ + 5-Dehydrogluconate | cytosol | 1.1.1.69 | SAMCFNEI73_RS23020 | -
L-Idonate:NADP oxidoreductase | NADP + L-Idonate <-> NADPH + H+ + 5-Dehydrogluconate | cytosol | 1.1.1.128, 1.1.1.264 | SAMCFNEI73_RS28145 and SAMCFNEI73_RS23030 | -
L-Idonate:NAD oxidoreductase | NAD + L-Idonate <-> NADH + H+ + 5-Dehydrogluconate | cytosol | 1.1.1.264, 1.1.1.366 | SAMCFNEI73_RS28145 and SAMCFNEI73_RS23030 | -

Subsystem: L-idonate degradation